A KEGG organism pathway
Organism: Mastomys coucha (southern multimammate mouse) (Eukaryotes > Animals > Mammals > Rodents)
Derived from the reference map by orthology, which does not show that the pathway is active here.

Interactions and regulation (reference wiring, genes placed by orthology)
- Key: -> activation, -| inhibition, => induced expression, =| repressed expression, --- binding, -+- dissociation, ..> indirect effect, -/- lost interaction, ... state change.
- Acetylcholine -> Chrm1 group (Chrm1, Chrm2, Chrm3, Chrm4, Chrm5)
- L-Adrenaline/L-Noradrenaline -> Adra1a group (Adra1a, Adra1b, Adra1d, Adra2a, Adra2b, Adra2c, Adrb1, Adrb2, Adrb3)
- Dopamine -> Drd1 group (Drd1, Drd2, Drd3, Drd4, Drd5)
- Ghrl -> Ghsr
- Kiss1 -> Kiss1r
- Pomc -> Mc1r group (Mc1r, Mc2r, Mc3r, Mc4r)
- F2 group (F2, Plg, Gzma, 116098515 [PRSS1_2_3], 116098516 [PRSS1_2_3], 116098788 [PRSS1_2_3], 116098789 [PRSS1_2_3], 116098791 [PRSS1_2_3], 116098792 [PRSS1_2_3], 116098793 [PRSS1_2_3], 116098794 [PRSS1_2_3], 116098795 [PRSS1_2_3], 116084819 [CTSG]) -> F2r group (F2r, F2rl1, F2rl2, F2rl3)
- Uts2/Uts2b -> Uts2r
- Avp -> Avpr1a/Avpr1b/Avpr2
- Anandamide/2-Arachidonoylglycerol -> Cnr1/Cnr2
- 2-Acetyl-1-alkyl-sn-glycero-3-phosphocholine -> Ptafr
- Adm/Iapp/116100866 [CALC] -> Calcr/Calcrl
- Crh group (Crh, Ucn, Ucn2, Ucn3) -> Crhr1/Crhr2
- Calcitonin -> Calcr/Calcrl
- Slurp1 group (Slurp1, Slurp2, Lypd6, Lypd6b, Lynx1) -> Chrna1 group (Chrna1, Chrna2, Chrna3, Chrna4, Chrna5, Chrna6, Chrna7, Chrna9, Chrna10, Chrnb1, Chrnb2, Chrnb3, Chrnb4, Chrnd, Chrne, Chrng)
- N-Acetylaspartylglutamate -> Grin1 group (Grin1, Grin2a, Grin2b, Grin2c, Grin2d, Grin3a, Grin3b)
- 4-Aminobutanoate -> Gabra2 group (Gabra2, Gabra4, Gabra6, Gabra1, Gabra3, Gabra5, Gabrb1, Gabrb2, Gabrb3, Gabrd, Gabre, Gabrg1, Gabrg2, Gabrg3, Gabrp, Gabrr3, Gabrr2, Gabrr1, Gabrq)
- Acetylcholine -> Chrna1 group
- Serotonin -> Htr1b group (Htr1b, Htr1a, Htr1f, Htr1d, Htr2a, Htr2b, Htr2c, Htr4, Htr5a, Htr6, Htr7, 116070006 [HTR5])
- Histamine -> Hrh1 group (Hrh1, Hrh2, Hrh3, Hrh4)
- Nmu/Nms -> Nmur1/Nmur2
- Npvf -> Npffr1/Npffr2
- Prlh -> Prlhr
- Pmch -> Mchr1
- Gnrh1 -> Gnrhr
- Trh -> Trhr/116068158 [TRHR]
- Gip -> Gipr
- Gcg -> Gcgr
- Gcg -> Glp1r/Glp2r
- ATP/UTP/ADP -> P2rx1 group (P2rx1, P2rx2, P2rx3, P2rx5, P2rx7, P2rx6)
- L-Glutamate -> Gria1 group (Gria1, Gria2, Gria3, Gria4, Grik1, Grik2, Grik3, Grik4, Grik5, Grid1, Grid2, Grin1, Grin2a, Grin2b, Grin2c, Grin2d, Grin3a, Grin3b)
- L-Aspartate -> Gria1 group
- L-Cysteate -> Gria1 group
- L-Homocysteic acid -> Gria1 group
- Apela -> Aplnr
- Agt -> Agtr1/Agtr2/116082258 [AGTR1]
- Npy/Pyy/Ppy -> Npy1r group (Npy1r, Npy2r, Npy4r2, Npy5r, Gpr83, 116087621 [NPY6R], 116093714 [GPR83])
- Npb -> Npbwr1/Npbwr2
- Fshb/Cga -> Fshr
- Lhb/Cga -> Lhcgr
- Tshb/Cga -> Tshr
- Gpha2/Gphb5 -> Tshr
- Melatonin -> Mtnr1a/Mtnr1b/Gpr50
- 1-Acyl-sn-glycerol 3-phosphate -> Lpar4 group (Lpar4, Lpar1, Lpar2, Lpar3)
- Ghrh -> Ghrhr
- Pth/Pth2 -> Pth1r/Pth2r
- Adcyap1 -> Adcyap1r1
- Glycine -> Glra1 group (Glra1, Glra2, Glra3, Glrb)
- beta-Alanine -> Glra1 group
- Taurine -> Glra1 group
- N-Arachidonyldopamine -> Trpv1
- Nmb/Grp -> Nmbr/Grpr/Brs3
- Kng1/116086253 [KNG] -> Bdkrb1/Bdkrb2
- C3 -> C3ar1
- Bombesin -> Nmbr/Grpr/Brs3
- Nts -> Ntsr1/Ntsr2
- Pomc/Pdyn -> Oprd1 group (Oprd1, Oprk1, Oprm1, Oprl1)
- Morphine -> Oprd1 group
- Endomorphin-1/Endomorphin-2 -> Oprd1 group
- Prostaglandin D2 -> Ptgdr
- Prostaglandin E2 -> Ptger1 group (Ptger1, Ptger2, Ptger3, Ptger4)
- Sphingosine 1-phosphate/Sphinganine 1-phosphate -> S1pr1 group (S1pr1, S1pr3, S1pr2, S1pr4, S1pr5)
- Leukotriene B4 -> Ltb4r/Ltb4r2
- Sct -> Sctr
- Vip -> Vipr1
- N-Oleoyldopamine -> Trpv1
- Anandamide -> Trpv1
- Porphyrin -> Tspo2/Tspo
- Palmitoylethanolamide -> Trpv1
- 116090054 [C5] -> C5ar1
- Cck -> Cckar/Cckbr
- Lipoxin A4 -> 116077489 [FPRL] group (116077489 [FPRL], 116077525 [FPRL], 116077568 [FPRL], 116078196 [FPRL], 116078197 [FPRL], 116078199 [FPRL], 116083216 [FPRL])
- Oxt -> Oxtr
- Sst/116097030 [CORT] -> Sstr1 group (Sstr1, Sstr2, Sstr3, Sstr4, Sstr5)
- Hcrt -> Hcrtr1/Hcrtr2
- Prostaglandin F2alpha -> Ptgfr
- Prostaglandin I2 -> Ptgir
- Thromboxane A2 -> Tbxa2r
- Agt -> 116076833 [MAS1]
- Rln3 group (Rln3, Insl3, Insl5, 116101138 [RLN1_2]) -> Rxfp1 group (Rxfp1, Rxfp2, Rxfp3, Rxfp4)
- L-Glutamate/L-Aspartate/L-Cysteate -> Grm1 group (Grm1, Grm2, Grm3, Grm4, Grm5, Grm6, Grm7, Grm8)
- 116077584 [GH] -> Ghr
- Cortisol -> Nr3c1
- Triiodothyronine/Thyroxine -> Thra/Thrb
- Edn1/Edn2/Edn3 -> Ednra/Ednrb
- Gal -> Galr1/Galr2/Galr3
- Spx -> Galr1/Galr2/Galr3
- Tac1/Tac4 -> Tacr1
- Tac1 -> Tacr2
- Tac3 -> Tacr3
- Adenosine -> Adora1 group (Adora1, Adora2a, Adora2b, Adora3)
- ATP/UTP/ADP -> P2ry2 group (P2ry2, P2ry1, P2ry4, P2ry6, Lpar6, P2ry10, Lpar4, Gpr35, P2ry14, P2ry13, 116088090 [P2RY10])
- Leukotriene C4/Leukotriene D4/Leukotriene E4 -> Cysltr1/Cysltr2
- 4-Aminobutanoate -> Gabbr1/Gabbr2/Gpr156
- Lep -> Lepr
- Prl group (Prl, 116081753 [PRL], 116081775 [PRL], 116082128 [PRL], 116082207 [PRL], 116082394 [PRL], 116082402 [PRL], 116082510 [PRL]) -> Prlr
- Progesterone -> Pgrmc1/Pgrmc2
- Progesterone -> Paqr9
- Progesterone -> Pgrmc1/Pgrmc2

Genes
- 116098515: anionic trypsin-2-like [K01312; EC 3.4.21.4]
- 116098516: anionic trypsin-2-like [K01312; EC 3.4.21.4]
- 116098788: trypsin V-A [K01312; EC 3.4.21.4]
- 116098789: trypsin-4 [K01312; EC 3.4.21.4]
- 116098791: cationic trypsin-3 [K01312; EC 3.4.21.4]
- 116098792: anionic trypsin-2-like [K01312; EC 3.4.21.4]
- 116098793: anionic trypsin-2 [K01312; EC 3.4.21.4]
- 116098794: anionic trypsin-2 isoform X1 [K01312; EC 3.4.21.4]
- 116098795: anionic trypsin-2-like isoform X1 [K01312; EC 3.4.21.4]
- F2 (116092238): prothrombin isoform X1 [K01313; EC 3.4.21.5]
- Plg (116077314): plasminogen isoform X1 [K01315; EC 3.4.21.7]
- 116084819: cathepsin G [K01319; EC 3.4.21.20]
- Gzma (116083258): granzyme A [K01352; EC 3.4.21.78]
- Kng1 (116086252): kininogen-1 [K03898]
- 116086253: T-kininogen 2-like [K03898]
- F2r (116083372): proteinase-activated receptor 1 [K03914]
- Bdkrb1 (116080412): B1 bradykinin receptor [K03915]
- Bdkrb2 (116079827): B2 bradykinin receptor [K03916]
- C3 (116075112): complement C3 [K03990]
- 116090054: complement component 5 [K03994]
- C3ar1 (116099551): C3a anaphylatoxin chemotactic receptor [K04009]
- C5ar1 (116100387): C5a anaphylatoxin chemotactic receptor 1 [K04010]
- Chrm1 (116103504): muscarinic acetylcholine receptor M1 [K04129]
- Chrm2 (116098726): muscarinic acetylcholine receptor M2 [K04130]
- Chrm3 (116082298): muscarinic acetylcholine receptor M3 [K04131]
- Chrm4 (116090486): muscarinic acetylcholine receptor M4 isoform X1 [K04132]
- Chrm5 (116090648): muscarinic acetylcholine receptor M5 [K04133]
- Adra1a (116084481): alpha-1A adrenergic receptor isoform X1 [K04135]
- Adra1b (116078367): alpha-1B adrenergic receptor isoform X1 [K04136]
- Adra1d (116090966): alpha-1D adrenergic receptor isoform X1 [K04137]
- Adra2a (116104006): alpha-2A adrenergic receptor [K04138]
- Adra2b (116092346): alpha-2B adrenergic receptor [K04139]
- Adra2c (116069086): alpha-2C adrenergic receptor [K04140]
- Adrb1 (116104027): beta-1 adrenergic receptor [K04141]
- Adrb2 (116087679): beta-2 adrenergic receptor [K04142]
- Adrb3 (116071273): beta-3 adrenergic receptor [K04143]
- Drd1 (116082435): D(1A) dopamine receptor [K04144]
- Drd2 (116073403): D(2) dopamine receptor isoform X1 [K04145]
- Drd3 (116086417): D(3) dopamine receptor isoform X1 [K04146]
- Drd4 (116100971): D(4) dopamine receptor [K04147]
- Hrh1 (116099419): histamine H1 receptor isoform X1 [K04149]
- Hrh2 (116082246): histamine H2 receptor [K04150]
- Hrh3 (116092584): histamine receptor H3 [K04151]
- Hrh4 (116087540): histamine receptor H4 [K04152]
- Htr1b (116073103): 5-hydroxytryptamine receptor 1B [K04153]
- Htr1a (116083307): 5-hydroxytryptamine receptor 1A [K04153]
- Htr1f (116086048): 5-hydroxytryptamine receptor 1F [K04153]
- Htr1d (116096865): 5-hydroxytryptamine receptor 1D [K04153]
- Htr2a (116084961): 5-hydroxytryptamine receptor 2A [K04157]
- Htr2b (116088689): 5-hydroxytryptamine receptor 2B [K04157]
- Htr2c (116089405): 5-hydroxytryptamine receptor 2C isoform X1 [K04157]
- Htr4 (116087250): 5-hydroxytryptamine receptor 4 isoform X1 [K04160]
- 116070006: 5-hydroxytryptamine receptor 5 [K04161]
- Htr5a (116097430): 5-hydroxytryptamine receptor 5A [K04161]
- Htr6 (116095628): 5-hydroxytryptamine receptor 6 [K04162]
- Htr7 (116103776): 5-hydroxytryptamine receptor 7 isoform X1 [K04163]
- 116082258: angiotensin II receptor type 1 [K04166]
- Agtr1 (116094994): type-1 angiotensin II receptor [K04166]
- Agtr2 (116075280): angiotensin II receptor type 2 [K04167]
- Nmbr (116097787): neuromedin B receptor [K04168]
- Grpr (116090361): gastrin-releasing peptide receptor [K04169]
- Brs3 (116092705): bombesin receptor subtype-3 [K04170]
- 116077489: formyl peptide receptor-like [K04173]
- 116077525: formyl peptide receptor-like [K04173]
- 116077568: formyl peptide receptor-like [K04173]
- 116078196: formyl peptide receptor-like [K04173]
- 116078197: formyl peptide receptor-like [K04173]
- 116078199: formyl peptide receptor-like [K04173]
- 116083216: formyl peptide receptor-like [K04173]
- Aplnr (116090412): apelin receptor [K04174]
- Cckar (116069211): cholecystokinin receptor type A [K04194]
- Cckbr (116100789): gastrin/cholecystokinin type B receptor [K04195]
- Ednra (116069603): endothelin-1 receptor isoform X1 [K04197]
- Ednrb (116084570): endothelin receptor type B [K04198]
- Mc1r (116070368): melanocortin 1 receptor [K04199]
- Mc2r (116087705): melanocortin 2 receptor [K04200]
- Mc3r (116092566): melanocortin 3 receptor [K04201]
- Mc4r (116087284): melanocortin 4 receptor [K04202]
- Npy1r (116069389): neuropeptide Y receptor type 1 isoform X1 [K04204]
- Npy2r (116094085): neuropeptide Y receptor type 2 [K04205]
- Npy4r2 (116084573): neuropeptide Y receptor type 4 [K04206]
- Npy5r (116071431): neuropeptide Y receptor type 5 [K04207]
- 116087621: neuropeptide Y receptor type 6 [K04208]
- Gpr83 (116072888): G protein-coupled receptor 83 [K04210]
- 116093714: G protein-coupled receptor 83 [K04210]
- Ntsr1 (116092587): neurotensin receptor type 1 [K04211]
- Ntsr2 (116079957): neurotensin receptor 2 [K04212]
- Oprd1 (116096747): delta-type opioid receptor [K04213]
- Oprk1 (116088139): kappa-type opioid receptor [K04214]
- Oprm1 (116077906): mu-type opioid receptor [K04215]
- Oprl1 (116091584): nociceptin receptor [K04216]
- Sstr1 (116080574): somatostatin receptor 1 [K04217]
- Sstr2 (116077346): somatostatin receptor 2 [K04218]
- Sstr3 (116081477): somatostatin receptor 3 [K04219]
- Sstr4 (116091097): somatostatin receptor 4 [K04220]
- Sstr5 (116077815): somatostatin receptor 5 [K04221]
- Tacr1 (116099115): substance-P receptor [K04222]
- Tacr2 (116074834): substance-K receptor [K04223]
- Tacr3 (116093810): neuromedin-K receptor isoform X1 [K04224]
- Avpr1a (116076053): vasopressin V1a receptor [K04226]
- Avpr1b (116070140): vasopressin V1b receptor [K04227]
- Avpr2 (116073322): vasopressin V2 receptor [K04228]
- Oxtr (116099377): oxytocin receptor [K04229]
- Galr1 (116087746): galanin receptor 1 [K04230]
- Galr2 (116078791): galanin receptor 2 [K04231]
- Galr3 (116081488): galanin receptor 3 [K04232]
- F2rl1 (116083662): coagulation factor II (thrombin) receptor-like 1 [K04234]
- F2rl2 (116083378): proteinase-activated receptor 3 [K04235]
- F2rl3 (116069565): proteinase-activated receptor 4 isoform X1 [K04236]
- Hcrtr1 (116095579): hypocretin (orexin) receptor 1 [K04238]
- Hcrtr2 (116073105): hypocretin (orexin) receptor 2 [K04239]
- Npffr1 (116075246): neuropeptide FF receptor 1 [K04240]
- Uts2r (116077666): urotensin 2 receptor [K04241]
- Fshr (116080111): follicle-stimulating hormone receptor isoform X1 [K04247]
- Lhcgr (116080109): lutropin-choriogonadotropic hormone receptor isoform X1 [K04248]
- Tshr (116080136): thyrotropin receptor [K04249]
- Ptger1 (116069690): prostaglandin E2 receptor EP1 subtype [K04258]
- Ptger2 (116084940): prostaglandin E2 receptor EP2 subtype isoform X1 [K04259]
- Ptger3 (116093986): prostaglandin E2 receptor EP3 subtype isoform X1 [K04260]
- Ptger4 (116083366): prostaglandin E2 receptor EP4 subtype isoform X1 [K04261]
- Ptgfr (116093942): prostaglandin F2-alpha receptor [K04262]
- Ptgir (116101704): prostacyclin receptor [K04263]
- Tbxa2r (116076076): thromboxane A2 receptor [K04264]
- Adora1 (116099441): adenosine receptor A1 isoform X1 [K04265]
- Adora2a (116075043): adenosine receptor A2a [K04266]
- Adora2b (116076778): adenosine receptor A2b [K04267]
- Adora3 (116093572): adenosine receptor A3 [K04268]
- P2ry2 (116102659): P2Y purinoceptor 2 isoform X1 [K04269]
- P2ry1 (116092937): P2Y purinoceptor 1 [K04270]
- P2ry4 (116093761): P2Y purinoceptor 4 [K04271]
- P2ry6 (116102657): P2Y purinoceptor 6 [K04272]
- Lpar6 (116085076): lysophosphatidic acid receptor 6 [K04273]
- P2ry10 (116088080): P2Y purinoceptor 10 [K04274]
- 116088090: P2Y purinoceptor 10 [K04274]
- Lpar4 (116088074): lysophosphatidic acid receptor 4 [K04275]
- Gpr35 (116088789): C-X-C chemokine receptor type 8 [K04276]
- Cnr1 (116087975): cannabinoid receptor 1 [K04277]
- Cnr2 (116096851): cannabinoid receptor 2 [K04278]
- Ptafr (116096767): platelet-activating factor receptor [K04279]
- Gnrhr (116070568): gonadotropin-releasing hormone receptor [K04280]
- 116068158: thyrotropin-releasing hormone receptor [K04282]
- Trhr (116081961): thyrotropin-releasing hormone receptor isoform X1 [K04282]
- Ghsr (116095018): growth hormone secretagogue receptor [K04284]
- Mtnr1a (116071381): melatonin receptor type 1A [K04285]
- Mtnr1b (116072873): melatonin receptor type 1B [K04286]
- Gpr50 (116085774): G protein-coupled receptor 50 [K04287]
- S1pr1 (116093668): sphingosine 1-phosphate receptor 1 [K04288]
- Lpar1 (116096072): lysophosphatidic acid receptor 1 [K04289]
- S1pr3 (116081463): sphingosine 1-phosphate receptor 3 [K04290]
- Lpar2 (116069430): lysophosphatidic acid receptor 2 [K04291]
- S1pr2 (116073953): sphingosine 1-phosphate receptor 2 [K04292]
- S1pr4 (116076083): sphingosine 1-phosphate receptor 4 [K04293]
- Lpar3 (116093916): lysophosphatidic acid receptor 3 [K04294]
- S1pr5 (116073908): sphingosine 1-phosphate receptor 5 [K04295]
- Ltb4r (116084114): leukotriene B4 receptor 1 [K04296]
- Ltb4r2 (116084113): leukotriene B4 receptor 2 [K04297]
- P2ry14 (116092923): P2Y purinoceptor 14 [K04299]
- 116076833: proto-oncogene Mas [K04303]
- Rxfp1 (116094075): relaxin family peptide receptor 1 [K04306]
- Rxfp2 (116068812): relaxin family peptide receptor 2 [K04307]
- Prlhr (116101504): prolactin releasing hormone receptor [K04314]
- Mchr1 (116076293): melanin-concentrating hormone receptor 1 [K04320]
- Cysltr1 (116088031): cysteinyl leukotriene receptor 1 isoform X1 [K04322]
- Cysltr2 (116084172): cysteinyl leukotriene receptor 2 [K04323]
- Ptgdr (116091679): prostaglandin D2 receptor [K04332]
- Calcr (116098534): calcitonin receptor isoform X1 [K04576]
- Calcrl (116090389): calcitonin receptor-like [K04577]
- Crhr1 (116078094): corticotropin-releasing factor receptor 1 isoform X1 [K04578]
- Crhr2 (116098955): corticotropin releasing hormone receptor 2 [K04579]
- Gipr (116101742): gastric inhibitory polypeptide receptor [K04580]
- Glp1r (116074571): glucagon-like peptide 1 receptor [K04581]
- Glp2r (116077545): glucagon-like peptide 2 receptor [K04582]
- Gcgr (116077714): glucagon receptor isoform X1 [K04583]
- Ghrhr (116098128): growth hormone releasing hormone receptor [K04584]
- Pth1r (116072869): parathyroid hormone receptor 1 [K04585]
- Pth2r (116089204): parathyroid hormone receptor 2 [K04586]
- Adcyap1r1 (116098960): pituitary adenylate cyclase-activating polypeptide type I receptor [K04587]
- Sctr (116097869): secretin receptor [K04588]
- Vipr1 (116072948): vasoactive intestinal peptide receptor 1 [K04589]
- Grm1 (116097763): metabotropic glutamate receptor 1 isoform X1 [K04603]
- Grm5 (116102534): metabotropic glutamate receptor 5 isoform X1 [K04604]
- Grm2 (116073477): metabotropic glutamate receptor 2 [K04605]
- Grm3 (116097480): metabotropic glutamate receptor 3 [K04606]
- Grm4 (116074986): metabotropic glutamate receptor 4 [K04607]
- Grm6 (116077303): metabotropic glutamate receptor 6 [K04608]
- Grm7 (116099368): metabotropic glutamate receptor 7 [K04609]
- Grm8 (116098642): metabotropic glutamate receptor 8 isoform X1 [K04610]
- Gabbr1 (116074244): gamma-aminobutyric acid type B receptor [K04615]
- Gabbr2 (116095975): gamma-aminobutyric acid type B receptor [K04615]
- Gpr156 (116085893): gamma-aminobutyric acid type B receptor-like [K04617]
- Chrna1 (116092020): nicotinic acetylcholine receptor alpha-1 [K04803]
- Chrna2 (116085324): nicotinic acetylcholine receptor alpha-2 [K04804]
- Chrna3 (116072912): nicotinic acetylcholine receptor alpha-3 [K04805]
- Chrna4 (116091553): nicotinic acetylcholine receptor alpha-4 [K04806]
- Chrna5 (116072913): nicotinic acetylcholine receptor alpha-5 [K04807]
- Chrna6 (116071278): nicotinic acetylcholine receptor alpha-6 [K04808]
- Chrna7 (116102330): neuronal acetylcholine receptor subunit alpha-7 [K04809]
- Chrna9 (116069802): nicotinic acetylcholine receptor alpha-9 [K04810]
- Chrna10 (116102689): nicotinic acetylcholine receptor alpha-10 [K04811]
- Chrnb1 (116078996): nicotinic acetylcholine receptor beta-1 [K04812]
- Chrnb2 (116093187): nicotinic acetylcholine receptor beta-2 [K04813]
- Chrnb3 (116071276): nicotinic acetylcholine receptor beta-3 [K04814]
- Chrnb4 (116072233): nicotinic acetylcholine receptor beta-4 [K04815]
- Chrnd (116089272): nicotinic acetylcholine receptor delta [K04816]
- Chrne (116079040): nicotinic acetylcholine receptor epsilon [K04817]
- Chrng (116089273): nicotinic acetylcholine receptor gamma [K04818]
- Nmur1 (116089263): neuromedin U receptor 1 [K05052]
- Nmur2 (116077392): neuromedin U receptor 2 [K05053]
- Lepr (116096304): leptin receptor isoform X1 [K05062]
- Ghr (116083333): growth hormone receptor isoform X1 [K05080]
- Prlr (116083209): prolactin receptor [K05081]
- Gabra2 (116071164): gamma-aminobutyric acid receptor subunit alpha [K05175]
- Gabra4 (116071170): gamma-aminobutyric acid receptor subunit alpha [K05175]
- Gabra6 (116077108): gamma-aminobutyric acid receptor subunit alpha [K05175]
- Gabra1 (116078000): gamma-aminobutyric acid receptor subunit alpha [K05175]
- Gabra3 (116085829): gamma-aminobutyric acid receptor subunit alpha [K05175]
- Gabra5 (116102308): gamma-aminobutyric acid receptor subunit alpha [K05175]
- Gabrb1 (116071171): gamma-aminobutyric acid receptor subunit beta-1 isoform X1 [K05181]
- Gabrb2 (116076803): gamma-aminobutyric acid receptor subunit beta-2 [K05181]
- Gabrb3 (116102310): gamma-aminobutyric acid receptor subunit beta-3 isoform X1 [K05181]
- Gabrd (116095713): gamma-aminobutyric acid receptor subunit delta [K05184]
- Gabre (116085848): gamma-aminobutyric acid receptor subunit epsilon [K05185]
- Gabrg1 (116071157): gamma-aminobutyric acid receptor subunit gamma [K05186]
- Gabrg2 (116077141): gamma-aminobutyric acid receptor subunit gamma [K05186]
- Gabrg3 (116102304): gamma-aminobutyric acid receptor subunit gamma [K05186]
- Gabrp (116078069): gamma-aminobutyric acid receptor subunit pi [K05189]
- Gabrr3 (116086480): gamma-aminobutyric acid receptor subunit rho [K05190]
- Gabrr2 (116087986): gamma-aminobutyric acid receptor subunit rho [K05190]
- Gabrr1 (116088982): gamma-aminobutyric acid receptor subunit rho [K05190]
- Gabrq (116068965): gamma-aminobutyric acid receptor subunit theta [K05192]
- Glra1 (116077391): glycine receptor alpha-1 [K05193]
- Glra2 (116090488): glycine receptor alpha-2 [K05194]
- Glra3 (116069300): glycine receptor alpha-3 [K05195]
- Glrb (116093024): glycine receptor beta [K05196]
- Gria1 (116078447): glutamate receptor 1 isoform X1 [K05197]
- Gria2 (116093023): glutamate receptor 2 isoform X1 [K05198]
- Gria3 (116079010): glutamate receptor 3 isoform X1 [K05199]
- Gria4 (116074206): glutamate receptor 4 isoform X1 [K05200]
- Grik1 (116086105): glutamate receptor ionotropic, kainate 1 isoform X1 [K05201]
- Grik2 (116074288): glutamate receptor ionotropic, kainate 2 isoform X1 [K05202]
- Grik3 (116096621): glutamate receptor ionotropic, kainate 3 isoform X1 [K05203]
- Grik4 (116072150): glutamate receptor ionotropic, kainate 4 isoform X1 [K05204]
- Grik5 (116101832): glutamate receptor ionotropic, kainate 5 isoform X1 [K05205]
- Grid1 (116085418): glutamate receptor delta-1 subunit [K05206]
- Grid2 (116099003): glutamate receptor ionotropic, delta-2 isoform X1 [K05207]
- Grin1 (116089804): glutamate receptor ionotropic, NMDA 1 isoform X1 [K05208]
- Grin2a (116084963): glutamate receptor ionotropic, NMDA 2A [K05209]
- Grin2b (116099710): glutamate receptor ionotropic, NMDA 2B [K05210]
- Grin2c (116078169): glutamate receptor ionotropic, NMDA 2C isoform X1 [K05211]
- Grin2d (116102223): glutamate receptor ionotropic, NMDA 2D isoform X1 [K05212]
- Grin3a (116096011): glutamate receptor ionotropic, NMDA 3A isoform X1 [K05213]
- Grin3b (116076095): glutamate receptor ionotropic, NMDA 3B [K05214]
- P2rx1 (116078513): P2X purinoceptor 1 isoform X1 [K05215]
- P2rx2 (116068123): P2X purinoceptor 2 isoform X1 [K05216]
- P2rx3 (116090409): P2X purinoceptor 3 isoform X1 [K05217]
- P2rx5 (116077296): P2X purinoceptor 5 isoform X1 [K05219]
- P2rx7 (116068374): P2X purinoceptor 7 isoform X1 [K05220]
- P2rx6 (116085663): P2X purinoceptor 6 isoform X1 [K05221]
- Trpv1 (116076988): transient receptor potential cation channel subfamily V member 1 [K05222]
- Nmb (116102475): neuromedin B [K05223]
- Grp (116087695): gastrin-releasing peptide [K05224]
- Cck (116072463): cholecystokinin [K05226]
- Edn3 (116091506): endothelin-3 [K05227]
- Pomc (116079800): proopiomelanocortin [K05228]
- Pmch (116076037): pro-melanin-concentrating hormone [K05229]
- Npy (116098887): pro-neuropeptide Y [K05232]
- Pyy (116077939): peptide YY [K05233]
- Ppy (116078261): pancreatic polypeptide [K05234]
- Nts (116076081): neurotensin [K05235]
- Sst (116086350): somatostatin [K05237]
- 116097030: cortistatin [K05238]
- Tac1 (116098561): tachykinin 1 [K05239]
- Tac3 (116075870): tachykinin 3 [K05240]
- Tac4 (116077536): tachykinin 4 [K05241]
- Avp (116092361): vasopressin-neurophysin 2-copeptin [K05242]
- Oxt (116092360): oxytocin-neurophysin 1 [K05243]
- Gal (116100996): galanin [K05244]
- Hcrt (116078282): hypocretin (orexin) neuropeptide [K05246]
- Uts2 (116095691): urotensin 2 [K05248]
- Nmu (116070314): neuromedin U [K05249]
- Fshb (116092270): follitropin subunit beta [K05250]
- Tshb (116094220): thyrotropin subunit beta isoform X1 [K05251]
- Gnrh1 (116084660): gonadotropin-releasing hormone [K05252]
- Trh (116098253): thyrotropin-releasing hormone [K05253]
- Ghrl (116099411): ghrelin [K05254]
- Crh (116094745): corticoliberin [K05256]
- Ucn2 (116073967): urocortin 2/3 [K05257]
- Ucn3 (116082295): urocortin 2/3 [K05257]
- Gip (116078034): gastric inhibitory polypeptide [K05258]
- Gcg (116092004): glucagon [K05259]
- Ghrh (116092487): growth hormone-releasing hormone [K05260]
- Pth (116100861): parathyroid hormone [K05261]
- Adcyap1 (116088904): pituitary adenylate cyclase-activating polypeptide [K05262]
- Sct (116100970): secretin [K05263]
- Vip (116078392): vasoactive intestinal peptide [K05264]
- Npb (116077745): preproneuropeptide B [K05267]
- Npbwr1 (116089036): neuropeptides B/W receptor 1 [K05268]
- Prlh (116089296): prolactin-releasing peptide [K05269]
- Lep (116098035): leptin [K05424]
- 116077584: growth hormone [K05438]
- 116081753: prolactin [K05439]
- 116081775: prolactin [K05439]
- Prl (116081833): prolactin isoform X1 [K05439]
- 116082128: prolactin [K05439]
- 116082207: prolactin [K05439]
- 116082394: prolactin [K05439]
- 116082402: prolactin [K05439]
- 116082510: prolactin [K05439]
- Thra (116076773): thyroid hormone receptor alpha [K05547]
- Tspo2 (116074780): translocator protein [K05770]
- Tspo (116081672): translocator protein [K05770]
- Nr3c1 (116087093): glucocorticoid receptor isoform X1 [K05771]
- Drd5 (116069693): D(1B) dopamine receptor [K05840]
- Iapp (116099757): islet amyloid polypeptide [K08039]
- Thrb (116084128): thyroid hormone receptor beta [K08362]
- Kiss1r (116075958): KISS1 receptor [K08374]
- Npffr2 (116071462): neuropeptide FF receptor 2 [K08375]
- Npsr1 (116072599): neuropeptide S receptor [K08376]
- Npbwr2 (116091852): neuropeptides B/W receptor 2 [K08377]
- P2ry13 (116092925): P2Y purinoceptor 13 [K08388]
- Rxfp3 (116083539): relaxin family peptide receptor 3 [K08397]
- Rxfp4 (116094109): relaxin family peptide receptor 4 [K08398]
- Lhb (116102199): lutropin subunit beta [K08521]
- Cga (116088974): glycoprotein hormones alpha chain [K08522]
- Agt (116070395): angiotensinogen [K09821]
- 116100866: calcitonin gene-related peptide 2-like [K12332]
- Adm (116100858): adrenomedullin [K12333]
- Pdyn (116092355): proenkephalin B (prodynorphin) [K15840]
- Edn1 (116081785): endothelin-1 [K16366]
- Edn2 (116095544): endothelin-2 [K16367]
- Pgrmc1 (116076157): membrane-associated progesterone receptor component 1 [K17278]
- Pgrmc2 (116095138): membrane-associated progesterone receptor component 2 [K17278]
- 116101138: relaxin 1/2 [K21998]
- Insl3 (116069529): insulin-like 3 [K21999]
- Rln3 (116104554): relaxin 3 [K22000]
- Insl5 (116095467): insulin-like 5 [K22001]
- Kiss1 (116070178): metastasis-suppressor KiSS-1 [K23140]
- Ucn (116079618): urocortin [K23142]
- Pth2 (116102181): tuberoinfundibular peptide of 39 residues [K23143]
- Slurp1 (116081128): secreted Ly-6/uPAR-related protein 1 [K23681]
- Slurp2 (116081152): secreted Ly-6/uPAR-related protein 2 [K23682]
- Uts2b (116086367): urotensin-2B [K24267]
- Apela (116069375): apelin receptor early endogenous ligand [K25355]
- Lypd6 (116090153): Ly-6/uPAR domain-containing protein 6 [K25367]
- Lypd6b (116090152): Ly-6/uPAR domain-containing protein 6B [K25368]
- Lynx1 (116081144): Ly-6/neurotoxin-like protein 1 [K25369]
- Gpha2 (116103442): glycoprotein hormone alpha-2 [K25483]
- Gphb5 (116080236): glycoprotein hormone beta-5 [K25484]
- Nms (116089136): neuromedin S [K25690]
- Npvf (116098896): pro-FMRFamide-related neuropeptide VF [K25692]
- Spx (116100036): spexin [K25694]
- Paqr9 (116073155): membrane progestin receptor epsilon [K26170]
- Ogfrl1 (116088244): opioid growth factor receptor [K27951]
- Ogfr (116091536): opioid growth factor receptor [K27951]

Name of this pathway: Neuroactive ligand-receptor interaction - Mastomys coucha (southern multimammate mouse)
KEGG pathway mcoc04080
Class: Environmental Information Processing > Signaling molecules and interaction
